Protein homeostasis > ubiquitin-proteasome system > membrane-associated protein degradation > CDC48-NPL4-UFD1 chaperone complex
Calamus simplicifolius, MapMan bin assignment (PLAZA 5.0)

Identifier: 19.2.4.1
Parent bin: Protein homeostasis > ubiquitin-proteasome system > membrane-associated protein degradation
Child terms with annotated genes: Protein homeostasis > ubiquitin-proteasome system > membrane-associated protein degradation > CDC48-NPL4-UFD1 chaperone complex > platform ATPase component CDC48 (5); Protein homeostasis > ubiquitin-proteasome system > membrane-associated protein degradation > CDC48-NPL4-UFD1 chaperone complex > component UFD1 (3); Protein homeostasis > ubiquitin-proteasome system > membrane-associated protein degradation > CDC48-NPL4-UFD1 chaperone complex > component NPL4 (1)

Protein homeostasis > ubiquitin-proteasome system > membrane-associated protein degradation > CDC48-NPL4-UFD1 chaperone complex > platform ATPase component CDC48 (5):
CALSI_Maker00048066 CALSI_Maker00028550 CALSI_Maker00041366 CALSI_Maker00045938 CALSI_Maker00048473

Protein homeostasis > ubiquitin-proteasome system > membrane-associated protein degradation > CDC48-NPL4-UFD1 chaperone complex > component UFD1 (3):
CALSI_Maker00001687, CALSI_Maker00040947, CALSI_Maker00028363

Protein homeostasis > ubiquitin-proteasome system > membrane-associated protein degradation > CDC48-NPL4-UFD1 chaperone complex > component NPL4 (1):
CALSI_Maker00003034
